Pathway: beta-Lactam resistance - Rhizorhabdus wittichii RW1
KEGG pathway swi01501
Organism: Rhizorhabdus wittichii RW1 (Prokaryotes > Bacteria > Alphaproteobacteria > Rhizorhabdus)
Derived from the reference map by orthology, which does not show that the pathway is active here.
Class: Human Diseases > Drug resistance: antimicrobial

Interactions and regulation (reference wiring, genes placed by orthology)
Key: -> activation, -| inhibition, => induced expression, =| repressed expression, --- binding, -+- dissociation, ..> indirect effect, -/- lost interaction, ... state change.
Swit_1955 [adeS] -> Swit_1953 [adeA]; Swit_1952 [adeB] (indirect effect)
Swit_4706 [ampC] -| beta-Lactam antibiotics
beta-Lactam antibiotics -| Swit_2817 [mrcA]/Swit_3846 [mrcA]; Swit_0495 [mrdA]; Swit_3953 [ftsI]; the complex of Swit_3725 [acrB] group (Swit_3725 [acrB], Swit_3842 [acrB], Swit_4650 [acrB], Swit_4744 [acrB], Swit_1952 [adeB]) + Swit_3724 [acrA] group (Swit_3724 [acrA], Swit_3843 [acrA], Swit_4651 [acrA], Swit_4745 [acrA], Swit_1953 [adeA]) + Swit_1096 [tolC] group (Swit_1096 [tolC], Swit_3720 [tolC], Swit_4008 [tolC], Swit_0451 [oprM], Swit_1143 [oprM], Swit_1951 [oprM], Swit_3231 [oprM], Swit_3841 [oprM], Swit_4652 [oprM])
beta-Lactam antibiotics -> Swit_1209 [ampG]; Swit_3853 [oppA] group (Swit_3853 [oppA], Swit_3781 [oppB], Swit_3780 [oppC], Swit_3779 [oppF]) (indirect effect)
Swit_3853 [oppA] group -> Swit_3933 [nagZ] (indirect effect)
Swit_1209 [ampG] -> Swit_3933 [nagZ] (indirect effect)
Swit_0788 [penP] -| beta-Lactam antibiotics
Swit_1954 [adeR] -> Swit_1953 [adeA]; Swit_1952 [adeB] (indirect effect)

Genes
Swit_1209: major facilitator superfamily MFS_1 [K08218]
Swit_3933: Beta-N-acetylhexosaminidase [K01207; EC 3.2.1.52]
Swit_4706: beta-lactamase [K01467; EC 3.5.2.6]
Swit_3853: 4-phytase [K15580]
Swit_3781: binding-protein-dependent transport systems inner membrane component [K15581]
Swit_3780: binding-protein-dependent transport systems inner membrane component [K15582]
Swit_3779: ABC transporter related [K10823, K15583]
Swit_0788: beta-lactamase [K17836; EC 3.5.2.6]
Swit_3724: efflux transporter, RND family, MFP subunit [K03585]
Swit_3843: efflux transporter, RND family, MFP subunit [K03585]
Swit_4651: efflux transporter, RND family, MFP subunit [K03585]
Swit_4745: efflux transporter, RND family, MFP subunit [K03585]
Swit_3725: acriflavin resistance protein [K18138]
Swit_3842: transporter, hydrophobe/amphiphile efflux-1 (HAE1) family [K18138]
Swit_4650: acriflavin resistance protein [K18138]
Swit_4744: acriflavin resistance protein [K18138]
Swit_0451: RND efflux system, outer membrane lipoprotein, NodT family [K18139]
Swit_1143: RND efflux system, outer membrane lipoprotein, NodT family [K18139]
Swit_1951: RND efflux system, outer membrane lipoprotein, NodT family [K18139]
Swit_3231: RND efflux system, outer membrane lipoprotein, NodT family [K18139]
Swit_3841: RND efflux system, outer membrane lipoprotein, NodT family [K18139]
Swit_4652: RND efflux system, outer membrane lipoprotein, NodT family [K18139]
Swit_1955: integral membrane sensor signal transduction histidine kinase [K18143; EC 2.7.13.3]
Swit_1954: two component transcriptional regulator, winged helix family [K18144]
Swit_1953: efflux transporter, RND family, MFP subunit [K18145]
Swit_1952: transporter, hydrophobe/amphiphile efflux-1 (HAE1) family [K18146]
Swit_1096: type I secretion outer membrane protein, TolC family [K12340]
Swit_3720: type I secretion outer membrane protein, TolC family [K12340]
Swit_4008: type I secretion outer membrane protein, TolC family [K12340]
Swit_2817: penicillin-binding protein, 1A family [K05366; EC 2.4.99.28, 3.4.16.4]
Swit_3846: penicillin-binding protein, 1A family [K05366; EC 2.4.99.28, 3.4.16.4]
Swit_0495: peptidoglycan glycosyltransferase [K05515; EC 3.4.16.4]
Swit_3953: Peptidoglycan glycosyltransferase [K03587; EC 3.4.16.4]

Modules complete in this genome
Multidrug resistance, efflux pump AdeABC (M00649)
